Pyridoxal phosphate biosynthesis in Rhodophyticola CCM32

Genome GCF_004751985.1 (Alphaproteobacteria); 5 of 8 orthologous groups present.

- PdxB, 4-phosphoerythronate dehydrogenase (COG1052; EC 1.1.1.290): E2K80_RS00385 (WP_135371719.1, 317 aa), E2K80_RS14205 (WP_135375595.1, 328 aa)
  4-phospho-D-erythronate + NAD(+) = (R)-3-hydroxy-2-oxo-4-phosphooxybutanoate + NADH + H(+)
- dxs, Deoxyxylulose-5-phosphate synthase (COG1154; EC 2.2.1.7): E2K80_RS15750 (WP_135375857.1, 641 aa)
  D-glyceraldehyde 3-phosphate + pyruvate + H(+) = 1-deoxy-D-xylulose 5-phosphate + CO2
- pdxA, 4-hydroxy-L-threonine phosphate dehydrogenase PdxA (COG1995; EC 1.1.1.262): E2K80_RS03845 (WP_135372944.1, 326 aa)
  4-(phosphooxy)-L-threonine + NAD(+) = 3-amino-2-oxopropyl phosphate + CO2 + NADH
- pdxJ, Pyridoxine 5'-phosphate synthase PdxJ (COG0854; EC 2.6.99.2): E2K80_RS17365 (WP_135376142.1, 253 aa)
  3-amino-2-oxopropyl phosphate + 1-deoxy-D-xylulose 5-phosphate = pyridoxine 5'-phosphate + phosphate + 2 H2O + H(+)
- pdxH, Pyridoxine/pyridoxamine 5'-phosphate oxidase (COG0259; EC 1.4.3.5): E2K80_RS06765 (WP_135373928.1, 201 aa)
  (1) pyridoxamine 5'-phosphate + O2 + H2O = pyridoxal 5'-phosphate + H2O2 + NH4(+). (2) pyridoxine 5'-phosphate + O2 = pyridoxal 5'-phosphate + H2O2
Not found in this genome: pdxK (COG2240), SNZ1 (COG0214), SNZ2 (COG0311)
